# RNA processing > pre-mRNA splicing > U2-type-intron-specific major spliceosome > U1 small nuclear ribonucleoprotein particle (snRNP) > protein factor (U1C)

Organism: Zoysia japonica ssp. nagirizaki
Source: MapMan bin assignment (PLAZA 5.0)

Genes assigned to this bin (2):
- Zjn_sc00047.1.g01300.1.sm.mkhc
- Zjn_sc00138.1.g00640.1.sm.mkhc

Identifier: 16.2.1.1.3
Parent bin: RNA processing > pre-mRNA splicing > U2-type-intron-specific major spliceosome > U1 small nuclear ribonucleoprotein particle (snRNP)
